Target: Sec24c
Organism: Mus musculus (translated from human by orthology)
Identifier: A0A286YCC8

Regulation collected from pathway and interaction resources:
Sar1a activates Sec24c [SIGNOR; PMID 30605680]
Binding partners, no direction known: Sec23a [HINT, HPRD, IntAct, Lit-BM-17, SPIKE; PMID 10075675, 18692470, 33961781, 35271311, 17145710]; Sec23b [HINT, HPRD, IntAct, SPIKE; PMID 33961781, 35271311, 16189514, 31515488]